Carnitine biosynthesis in Erysiphe necator

Class: Amine and polyamine biosynthesis. Proteins placed by automatic annotation (unreviewed entries).

Other members. Genes: EV44_g2426 (A0A0B1P303)
